Comamonas sp. 7D-2evo2
======================

Carbohydrate-active enzymes of this genome, by CAZy family (locus or protein name [GenBank protein]).
Taxonomy ID: 2927788
Lineage: cellular organisms; Bacteria; Pseudomonadati; Pseudomonadota; Betaproteobacteria; Burkholderiales; Comamonadaceae; Comamonas; unclassified Comamonas
Glycoside Hydrolases (GH) in 16 proteins; GlycosylTransferases (GT) in 21 proteins; Carbohydrate Esterases (CE) in 4 proteins; Carbohydrate-Binding Modules (CBM) in 5 proteins

GH3 (1): MP579_21050 (NagZ) [UNV99665.1]
GH23 (6): MP579_04040 [UNW01174.1]; MP579_13560 [UNV98330.1]; MP579_20165 [UNV99495.1]; MP579_21485 [UNV99742.1]; MP579_22245 [UNV99881.1]; MP579_09205 [UNW02150.1]
GH23+CBM50 (1): MP579_17325 [UNV98999.1]
GH24 (2): MP579_17390 [UNV99011.1]; MP579_18165 [UNV99155.1]
GH73 (1): MP579_02200 (FlgJ) [UNW00846.1]
GH102 (1): MP579_24880 [UNW00360.1]
GH103 (2): MP579_06530 [UNW01646.1]; MP579_08240 (MltB) [UNW01966.1]
GH166+CE21 (1): MP579_22635 [UNV99951.1]
GHnc (1): MP579_17805 (MltG) [UNV99091.1]
GT2 (2): MP579_00545 [UNW00539.1]; MP579_03370 [UNW01042.1]
GT4 (5): MP579_04285 [UNW01220.1]; MP579_00565 [UNW00542.1]; MP579_04310 [UNW01225.1]; MP579_04290 [UNW01221.1]; MP579_22610 (PelF) [UNV99946.1]
GT19 (1): MP579_09330 (LpxB) [UNW02169.1]
GT25 (1): MP579_00560 [UNW02988.1]
GT28 (1): MP579_04790 (MurG) [UNW01318.1]
GT30 (1): MP579_14110 [UNV98423.1]
GT51 (4): MP579_04845 (MtgA) [UNW01329.1]; MP579_22760 [UNV99975.1]; MP579_21285 (PbpC) [UNV99708.1]; MP579_24575 [UNW02976.1]
GT104 (1): MP579_17155 (EarP) [UNV98967.1]
GT107+GT107 (1): MP579_11550 (fragment) [UNW02567.1]
GT119 (2): MP579_04785 (FtsW) [UNW01317.1]; MP579_04870 (RodA) [UNW01334.1]
GT121 (1): MP579_00555 [UNW00541.1]
GTnc (1): MP579_00570 [UNW02989.1]
CE4 (2): MP579_07150 (PuuE) [UNW01758.1]; MP579_08570 (PuuE) [UNW02031.1]
CE11 (1): MP579_04820 (LpxC) [UNW01324.1]
CBM50 (4): MP579_24835 [UNW00351.1]; MP579_04185 (LysM) [UNW01201.1]; MP579_08920 [UNW02096.1]; MP579_21855 [UNW02954.1]